2-deoxy-D-ribose 1-phosphate degradation in Dryoscopus gambensis

Class: Carbohydrate degradation. Proteins placed by automatic annotation (unreviewed entries).

Sub-pathway: D-glyceraldehyde 3-phosphate and acetaldehyde from 2-deoxy-alpha-D-ribose 1-phosphate
Step 2 of 2: deoxyribose-phosphate aldolase (EC 4.1.2.4). Genes: Dera (DRYGAM_R06266, A0A851E013)
  2-deoxy-D-ribose 5-phosphate = D-glyceraldehyde 3-phosphate + acetaldehyde [RHEA:12821]
